23S rRNA modification in Phenylobacterium zucineum HLK1

Genome GCF_000017265.1 (Alphaproteobacteria); 7 of 12 orthologous groups present.

- RlmE, 23S rRNA U2552 (ribose-2'-O)-methylase RlmE/FtsJ (COG0293; EC 2.1.1.166): PHZ_RS07760 (WP_012521970.1, 239 aa)
  uridine(2552) in 23S rRNA + S-adenosyl-L-methionine = 2'-O-methyluridine(2552) in 23S rRNA + S-adenosyl-L-homocysteine + H(+)
- RlmH, 23S rRNA pseudoU1915 N3-methylase RlmH (COG1576; EC 2.1.1.177): PHZ_RS01365 (WP_012520808.1, 154 aa)
  pseudouridine(1915) in 23S rRNA + S-adenosyl-L-methionine = N(3)-methylpseudouridine(1915) in 23S rRNA + S-adenosyl-L-homocysteine + H(+)
- RlmJ, 23S rRNA A2030 N6-methylase RlmJ (COG2961; EC 2.1.1.266): PHZ_RS06265 (WP_012521695.1, 275 aa)
  adenosine(2030) in 23S rRNA + S-adenosyl-L-methionine = N(6)-methyladenosine(2030) in 23S rRNA + S-adenosyl-L-homocysteine + H(+)
- RlmK, 23S rRNA G2069 N7-methylase RlmK or C1962 C5-methylase RlmI (COG1092; EC 2.1.1.264): PHZ_RS10435 (WP_041373423.1, 303 aa)
  guanosine(2069) in 23S rRNA + S-adenosyl-L-methionine = N(2)-methylguanosine(2069) in 23S rRNA + S-adenosyl-L-homocysteine + H(+)
- RlmN, 23S rRNA A2503 and tRNA A37 adenine C2-methylase RlmN (COG0820; EC 2.1.1.192): PHZ_RS19270 (WP_012524035.1, 385 aa)
  (1) adenosine(2503) in 23S rRNA + 2 reduced [2Fe-2S]-[ferredoxin] + 2 S-adenosyl-L-methionine = 2-methyladenosine(2503) in 23S rRNA + 5'-deoxyadenosine + L-methionine + 2 oxidized [2Fe-2S]-[ferredoxin] + S-adenosyl-L-homocysteine. (2) adenosine(37) in tRNA + 2 reduced [2Fe-2S]-[ferredoxin] + 2 S-adenosyl-L-methionine = 2-methyladenosine(37) in tRNA + 5'-deoxyadenosine + L-methionine + 2 oxidized [2Fe-2S]-[ferredoxin] + S-adenosyl-L-homocysteine
- RlhA, 23S rRNA C2501 and tRNA U34 5'-hydroxylation protein RlhA/YrrN/YrrO (COG0826): PHZ_RS03680 (WP_012521241.1, 304 aa), PHZ_RS03685 (WP_012521242.1, 330 aa)
- RluA, 23S rRNA- or tRNA-specific pseudouridine synthase RluA (COG0564; EC 5.4.99.28;EC 5.4.99.29): PHZ_RS02230 (WP_012520972.1, 326 aa), PHZ_RS06980 (WP_012521822.1, 243 aa), PHZ_RS06995 (WP_012521825.1, 325 aa)
  uridine(32) in tRNA = pseudouridine(32) in tRNA; uridine(746) in 23S rRNA = pseudouridine(746) in 23S rRNA
Not found in this genome: RlmF (COG3129), RlmL (COG0116), RlmM (COG2933), MrnC (COG1939), YhaM (COG3481)
